Molybdopterin biosynthesis in Turicimonas muris

Class: Cofactor biosynthesis. Proteins placed by automatic annotation (unreviewed entries).

Member: molybdopterin synthase (EC 2.8.1.12). Genes: ADH67_00565 (A0A227KQM3)
  2 [molybdopterin-synthase sulfur-carrier protein]-C-terminal-Gly-aminoethanethioate + cyclic pyranopterin phosphate + H2O = molybdopterin + 2 [molybdopterin-synthase sulfur-carrier protein]-C-terminal Gly-Gly + 2 H(+) [RHEA:26333]
Member: molybdopterin adenylyltransferase (EC 2.7.7.75). Genes: ADH67_12955 (A0A227K9P7)
  molybdopterin + ATP + H(+) = adenylyl-molybdopterin + diphosphate [RHEA:31331]
Member: molybdopterin molybdotransferase (EC 2.10.1.1). Genes: ADH67_08620 (A0A227KJ55), ADH67_00560 (A0A227KQM2), ADH67_05980 (A0A227KQP7)
  adenylyl-molybdopterin + molybdate = Mo-molybdopterin + AMP + H(+) [RHEA:35047]
Member: GTP 3',8-cyclase (EC 4.1.99.22). Genes: moaA (ADH67_12315, A0A227KAM3)
  GTP + AH2 + S-adenosyl-L-methionine = (8S)-3',8-cyclo-7,8-dihydroguanosine 5'-triphosphate + 5'-deoxyadenosine + L-methionine + A + H(+) [RHEA:49576]
Member: cyclic pyranopterin monophosphate synthase (EC 4.6.1.17). Genes: moaC (ADH67_09435, A0A227KE20)
  (8S)-3',8-cyclo-7,8-dihydroguanosine 5'-triphosphate = cyclic pyranopterin phosphate + diphosphate [RHEA:49580]
Other members. Genes: ADH67_11990 (A0A227KDA4)
